One subsystem of EMBL GEMs Magnetovibrio blakemorei MV 1, a genome-scale metabolic model of Magnetovibrio blakemorei MV 1: 6 reactions and 10 genes.
The model file names no subsystems; reactions are grouped by the subsystem or pathway that their identifiers have in BiGG, VMH, KEGG or MetaCyc, so a group may be only a fragment of its pathway.

reaction | equation | compartment | EC | gene rule | PMID
Alanine racemase | L-Alanine <-> D-Alanine | cytosol | 5.1.1.1 | WP_069957141.1 | -
D-Amino acid dehydrogenase | D-Alanine + FAD + H2O -> FADH2 + Ammonium + Pyruvate | cytosol | 1.4.99.1 | WP_069957384.1 | -
L-alanine transaminase | 2-Oxoglutarate + L-Alanine <-> L-Glutamate + Pyruvate | cytosol | 2.6.1.2 | WP_069957016.1 or WP_069957392.1 | -
Aspartate transaminase | 2-Oxoglutarate + L-Aspartate <-> L-Glutamate + Oxaloacetate | cytosol | 2.6.1.1 | WP_069956526.1 or WP_069956604.1 | -
Asparagine synthase (glutamine-hydrolysing) | L-Aspartate + ATP + L-Glutamine + H2O -> AMP + L-Asparagine + L-Glutamate + H+ + Diphosphate | cytosol | 6.3.5.4 | WP_069956870.1 or WP_069958298.1 or WP_069958632.1 | -
L-aspartate oxidase | L-Aspartate + H2O + O2 -> Hydrogen peroxide + Ammonium + Oxaloacetate | cytosol | 1.4.3.2 | WP_069956918.1 | -

Genes: WP_069957141.1, WP_069957016.1, WP_069957392.1, WP_069956870.1, WP_069958298.1, WP_069958632.1, WP_069956918.1, WP_069956526.1, WP_069956604.1, WP_069957384.1

Subsystem: Alanine and Aspartate Metabolism